A KEGG organism pathway
Organism: Pseudomonas oryzihabitans PRS08-11306 (Prokaryotes > Bacteria > other Gammaproteobacteria > Pseudomonas)
Projected from a reference pathway through KEGG orthologs, so not all of it need apply to this organism.

Reaction sequence 1 (genes listed for only part of it):
1. GTP => Formamidopyrimidine nucleoside triphosphate. GTP + H2O <=> Formamidopyrimidine nucleoside triphosphate (R00428, EC 3.5.4.16). Catalysed by GTP cyclohydrolase IA: BJP27_02700; GTP cyclohydrolase IB: BJP27_00960.
2. Formamidopyrimidine nucleoside triphosphate => 2,5-Diaminopyrimidine nucleoside triphosphate. Formamidopyrimidine nucleoside triphosphate + H2O <=> 2,5-Diaminopyrimidine nucleoside triphosphate + Formate (R05046, EC 3.5.4.16). Catalysed by GTP cyclohydrolase IA: BJP27_02700; GTP cyclohydrolase IB: BJP27_00960.
3. 2,5-Diaminopyrimidine nucleoside triphosphate <=> 2,5-Diamino-6-(5'-triphosphoryl-3',4'-trihydroxy-2'-oxopentyl)-amino-4-oxopyrimidine (R05048, EC 3.5.4.16). Catalysed by GTP cyclohydrolase IA: BJP27_02700; GTP cyclohydrolase IB: BJP27_00960.
4. 2,5-Diamino-6-(5'-triphosphoryl-3',4'-trihydroxy-2'-oxopentyl)-amino-4-oxopyrimidine => 7,8-Dihydroneopterin 3'-triphosphate. 7,8-Dihydroneopterin 3'-triphosphate + H2O <=> 2,5-Diamino-6-(5'-triphosphoryl-3',4'-trihydroxy-2'-oxopentyl)-amino-4-oxopyrimidine (R04639, EC 3.5.4.16). Catalysed by GTP cyclohydrolase IA: BJP27_02700; GTP cyclohydrolase IB: BJP27_00960.
5. 7,8-Dihydroneopterin 3'-triphosphate => Dihydroneopterin phosphate. Reaction R04638. No gene is listed for this step.
6. Dihydroneopterin phosphate => 7,8-Dihydroneopterin. Reaction R04621. No gene is listed for this step.
- Alternative to steps 5-6: 7,8-Dihydroneopterin 3'-triphosphate => 7,8-Dihydroneopterin. 7,8-Dihydroneopterin 3'-triphosphate + 3 H2O <=> 7,8-Dihydroneopterin + 3 Orthophosphate (R04620, EC 3.1.3.1). Catalysed by alkaline phosphatase D: BJP27_02220, BJP27_21365.
7. 7,8-Dihydroneopterin => 6-(Hydroxymethyl)-7,8-dihydropterin. 7,8-Dihydroneopterin <=> Glycolaldehyde + 6-(Hydroxymethyl)-7,8-dihydropterin (R03504, EC 4.1.2.25). Catalysed by 7,8-dihydroneopterin aldolase/epimerase/oxygenase: BJP27_16110.
8. 6-(Hydroxymethyl)-7,8-dihydropterin => 6-Hydroxymethyl-7,8-dihydropterin diphosphate. ATP + 6-(Hydroxymethyl)-7,8-dihydropterin <=> AMP + 6-Hydroxymethyl-7,8-dihydropterin diphosphate (R03503, EC 2.7.6.3). Catalysed by 2-amino-4-hydroxy-6-hydroxymethyldihydropteridine diphosphokinase: BJP27_16115, BJP27_16320.
9. From the product of step 7: 6-(Hydroxymethyl)-7,8-dihydropterin => Dihydropteroate. 6-(Hydroxymethyl)-7,8-dihydropterin + 4-Aminobenzoate <=> Dihydropteroate + H2O (R03066, EC 2.5.1.15). Catalysed by dihydropteroate synthase: BJP27_16570.
10. From the product of step 8: 6-Hydroxymethyl-7,8-dihydropterin diphosphate => Dihydropteroate. 6-Hydroxymethyl-7,8-dihydropterin diphosphate + 4-Aminobenzoate <=> Diphosphate + Dihydropteroate (R03067, EC 2.5.1.15). Catalysed by dihydropteroate synthase: BJP27_16570.
11. Dihydropteroate => Dihydrofolate. ATP + Dihydropteroate + L-Glutamate <=> ADP + Orthophosphate + Dihydrofolate (R02237, EC 6.3.2.12, 6.3.2.17). Catalysed by dihydrofolate synthase / folylpolyglutamate synthase: BJP27_03635.
12. Dihydrofolate <=> Tetrahydrofolate. Tetrahydrofolate + NAD+ <=> Dihydrofolate + NADH + H+ (R00936, EC 1.5.1.3). Catalysed by dihydrofolate reductase: BJP27_19495; dihydromonapterin reductase / dihydrofolate reductase: BJP27_08830. Alternatively: Tetrahydrofolate + NADP+ <=> Dihydrofolate + NADPH + H+ (R00939, EC 1.5.1.3). Catalysed by dihydrofolate reductase: BJP27_19495; dihydromonapterin reductase / dihydrofolate reductase: BJP27_08830.

Reaction sequence 2:
1. GTP => Formamidopyrimidine nucleoside triphosphate. Reaction R00428 (BJP27_02700, BJP27_00960), as in step 1 of reaction sequence 1.
2. Formamidopyrimidine nucleoside triphosphate => 2,5-Diaminopyrimidine nucleoside triphosphate. Reaction R05046 (BJP27_02700, BJP27_00960), as in step 2 of reaction sequence 1.
3. 2,5-Diaminopyrimidine nucleoside triphosphate => 2,5-Diamino-6-(5'-triphosphoryl-3',4'-trihydroxy-2'-oxopentyl)-amino-4-oxopyrimidine. Reaction R05048 (BJP27_02700, BJP27_00960), as in step 3 of reaction sequence 1.
4. 2,5-Diamino-6-(5'-triphosphoryl-3',4'-trihydroxy-2'-oxopentyl)-amino-4-oxopyrimidine => 7,8-Dihydroneopterin 3'-triphosphate. Reaction R04639 (BJP27_02700, BJP27_00960), as in step 4 of reaction sequence 1.
5. 7,8-Dihydroneopterin 3'-triphosphate => 6-Carboxy-5,6,7,8-tetrahydropterin. 7,8-Dihydroneopterin 3'-triphosphate + H2O <=> 6-Carboxy-5,6,7,8-tetrahydropterin + Acetaldehyde + Triphosphate (R09959, EC 4.1.2.50). Catalysed by 6-pyruvoyltetrahydropterin/6-carboxytetrahydropterin synthase: BJP27_04325.
6. 6-Carboxy-5,6,7,8-tetrahydropterin => 7-Carboxy-7-carbaguanine. 6-Carboxy-5,6,7,8-tetrahydropterin <=> 7-Carboxy-7-carbaguanine + Ammonia (R10002, EC 4.3.99.3). Catalysed by 7-carboxy-7-deazaguanine synthase: BJP27_06125.
7. 7-Carboxy-7-carbaguanine => 7-Cyano-7-carbaguanine. 2 ATP + Ammonia + 7-Carboxy-7-carbaguanine <=> 2 AMP + 2 Diphosphate + 7-Cyano-7-carbaguanine (R09978, EC 6.3.4.20). Catalysed by 7-cyano-7-deazaguanine synthase: BJP27_06120.
8. 7-Cyano-7-carbaguanine => 7-Aminomethyl-7-carbaguanine. 7-Aminomethyl-7-carbaguanine + 2 NADP+ <=> 7-Cyano-7-carbaguanine + 2 NADPH + 2 H+ (R07605, EC 1.7.1.13). Catalysed by 7-cyano-7-deazaguanine reductase: BJP27_02450.

Reaction sequence 3:
1. GTP => (8S)-3',8-Cyclo-7,8-dihydroguanosine 5'-triphosphate. GTP + S-Adenosyl-L-methionine + Reduced acceptor <=> (8S)-3',8-Cyclo-7,8-dihydroguanosine 5'-triphosphate + 5'-Deoxyadenosine + L-Methionine + Acceptor (R09394, EC 4.1.99.22). Catalysed by GTP 3',8-cyclase: BJP27_07435.
2. (8S)-3',8-Cyclo-7,8-dihydroguanosine 5'-triphosphate => Precursor Z. (8S)-3',8-Cyclo-7,8-dihydroguanosine 5'-triphosphate + H2O <=> Precursor Z + Diphosphate (R11372, EC 4.6.1.17). Catalysed by cyclic pyranopterin monophosphate synthase: BJP27_18300.
3. Precursor Z => Molybdopterin. Precursor Z + 2 Thiocarboxy-[sulfur-carrier protein] <=> Molybdopterin + 2 Sulfur-carrier protein (R09395, EC 2.8.1.12). Catalysed by molybdopterin synthase catalytic subunit: BJP27_18310.
4. Molybdopterin => Adenylated molybdopterin. ATP + Molybdopterin <=> Diphosphate + Adenylated molybdopterin (R09726, EC 2.7.7.75). Catalysed by molybdopterin adenylyltransferase: BJP27_22965.
5. Adenylated molybdopterin => Molybdoenzyme molybdenum cofactor. Adenylated molybdopterin + Molybdate <=> Molybdoenzyme molybdenum cofactor + AMP + H2O (R09735, EC 2.10.1.1). Catalysed by molybdopterin molybdotransferase: BJP27_22970.

Further reactions:
- GTP => 2,5-Diamino-6-(5-phospho-D-ribosylamino)pyrimidin-4(3H)-one. GTP + 4 H2O <=> Formate + 2,5-Diamino-6-(5-phospho-D-ribosylamino)pyrimidin-4(3H)-one + 2 Orthophosphate (R00425, EC 3.5.4.25). Catalysed by GTP cyclohydrolase II: BJP27_11790; 3,4-dihydroxy 2-butanone 4-phosphate synthase / GTP cyclohydrolase II: BJP27_11820.
- 7,8-Dihydroneopterin 3'-triphosphate => 6-Pyruvoyltetrahydropterin. 7,8-Dihydroneopterin 3'-triphosphate <=> 6-Pyruvoyltetrahydropterin + Triphosphate (R04286, EC 4.2.3.12). Catalysed by 6-pyruvoyltetrahydropterin/6-carboxytetrahydropterin synthase: BJP27_04325.
- 7,8-Dihydroneopterin => 7,8-Dihydroxanthopterin. 7,8-Dihydroneopterin + Oxygen <=> 7,8-Dihydroxanthopterin + Formate + Glycolaldehyde (R11037, EC 1.13.11.81). Catalysed by 7,8-dihydroneopterin aldolase/epimerase/oxygenase: BJP27_16110.
- 7,8-Dihydroneopterin <=> 7,8-Dihydromonapterin (R11073, EC 5.1.99.8). Catalysed by 7,8-dihydroneopterin aldolase/epimerase/oxygenase: BJP27_16110.
- 7,8-Dihydromonapterin => 5,6,7,8-Tetrahydromonapterin. 5,6,7,8-Tetrahydromonapterin + NADP+ <=> 7,8-Dihydromonapterin + NADPH + H+ (R11019, EC 1.5.1.50). Catalysed by dihydromonapterin reductase / dihydrofolate reductase: BJP27_08830.
- Dihydrofolate <=> Folate. Dihydrofolate + NAD+ <=> Folate + NADH + H+ (R02235, EC 1.5.1.3). Catalysed by dihydrofolate reductase: BJP27_19495.
- Folate => Tetrahydrofolate. Tetrahydrofolate + 2 NAD+ <=> Folate + 2 NADH + 2 H+ (R00937, EC 1.5.1.3). Catalysed by dihydrofolate reductase: BJP27_19495.
- Tetrahydrofolate <=> THF-L-glutamate. ATP + Tetrahydrofolate + L-Glutamate <=> ADP + Orthophosphate + THF-L-glutamate (R00942, EC 6.3.2.17). Catalysed by dihydrofolate synthase / folylpolyglutamate synthase: BJP27_03635.
- Folate => Tetrahydrofolate. Tetrahydrofolate + 2 NADP+ <=> Folate + 2 NADPH + 2 H+ (R00940, EC 1.5.1.3). Catalysed by dihydrofolate reductase: BJP27_19495.
- Dihydrofolate <=> Folate. Dihydrofolate + NADP+ <=> Folate + NADPH + H+ (R02236, EC 1.5.1.3). Catalysed by dihydrofolate reductase: BJP27_19495.
- 4a-Hydroxytetrahydrobiopterin => Dihydrobiopterin. 4a-Hydroxytetrahydrobiopterin <=> Dihydrobiopterin + H2O (R04734, EC 4.2.1.96). Catalysed by 4a-hydroxytetrahydrobiopterin dehydratase: BJP27_20410.
- 7,8-Dihydrobiopterin => Tetrahydrobiopterin. Tetrahydrobiopterin + NADP+ <=> 7,8-Dihydrobiopterin + NADPH + H+ (R11765, EC 1.5.1.3). Catalysed by dihydrofolate reductase: BJP27_19495.
- Molybdoenzyme molybdenum cofactor => Guanylyl molybdenum cofactor. Molybdoenzyme molybdenum cofactor + GTP <=> Guanylyl molybdenum cofactor + Diphosphate (R11581, EC 2.7.7.77). Catalysed by molybdenum cofactor guanylyltransferase: BJP27_22960.
- Chorismate => 4-Amino-4-deoxychorismate. Chorismate + L-Glutamine <=> 4-Amino-4-deoxychorismate + L-Glutamate (R01716, EC 2.6.1.85). Catalysed by para-aminobenzoate synthetase component I: BJP27_07190.
- 4-Amino-4-deoxychorismate => 4-Aminobenzoate. 4-Amino-4-deoxychorismate <=> 4-Aminobenzoate + Pyruvate (R05553, EC 4.1.3.38). Catalysed by 4-amino-4-deoxychorismate lyase: BJP27_07475.
- THF-polyglutamate <=> THF-polyglutamate. ATP + THF-polyglutamate(n) + L-Glutamate <=> ADP + Orthophosphate + THF-polyglutamate(n+1) (R04241, EC 6.3.2.17). Catalysed by dihydrofolate synthase / folylpolyglutamate synthase: BJP27_03635.

The pathway described above: Folate biosynthesis - Pseudomonas oryzihabitans PRS08-11306
KEGG pathway ppsl00790
Class: Metabolism > Metabolism of cofactors and vitamins

Modules complete in this genome:
- Tetrahydrofolate biosynthesis, GTP => THF (M00126)
- Molybdenum cofactor biosynthesis, GTP => molybdenum cofactor (M00880)
- PreQ1 biosynthesis, GTP => 7-Aminomethyl-7-deazaguanine (M00988)
